IMP biosynthesis via salvage pathway in Desulfotignum phosphitoxidans DSM 13687

Class: Purine metabolism. Proteins placed by automatic annotation (unreviewed entries).

Sub-pathway: IMP from hypoxanthine
Step 1 of 1: hypoxanthine phosphoribosyltransferase (EC 2.4.2.8). Genes: hpt (Dpo_8c00350, S0FTE9)
  IMP + diphosphate = hypoxanthine + 5-phospho-alpha-D-ribose 1-diphosphate [RHEA:17973]
  GMP + diphosphate = guanine + 5-phospho-alpha-D-ribose 1-diphosphate [RHEA:25424]
